A KEGG organism pathway
Organism: Candidatus Hepatoplasma vulgare (Prokaryotes > Bacteria > Mycoplasmatota > Hepatoplasma)
Genes are placed on KEGG's reference pathway by orthology. The organism may not use every step.

[Reactions]
  Glycine => L-Serine. 5,10-Methylenetetrahydrofolate + Glycine + H2O <=> Tetrahydrofolate + L-Serine (R00945, EC 2.1.2.1). Catalysed by glycine hydroxymethyltransferase: glyA (HPAVJP_0470).
  2-Phospho-D-glycerate <=> Phosphoenolpyruvate. 2-Phospho-D-glycerate <=> Phosphoenolpyruvate + H2O (R00658, EC 4.2.1.11). Catalysed by enolase 1/2/3: eno1 (HPAVJP_1150), eno (HPAVJP_3760).
  Acetate <=> Acetyl phosphate. ATP + Acetate <=> ADP + Acetyl phosphate (R00315, EC 2.7.2.1). Catalysed by acetate kinase: ackA (HPAVJP_4190).
  Acetyl phosphate <=> Acetyl-CoA. Acetyl-CoA + Orthophosphate <=> CoA + Acetyl phosphate (R00230, EC 2.3.1.8). Catalysed by phosphate acetyltransferase: pta (HPAVJP_4180).
  D-Fructose 6-phosphate => D-Fructose 1,6-bisphosphate. ATP + D-Fructose 6-phosphate <=> ADP + D-Fructose 1,6-bisphosphate (R00756, EC 2.7.1.11). Catalysed by 6-phosphofructokinase 1: pfkA (HPAVJP_3770).
  L-Serine => 5,10-Methylenetetrahydromethanopterin. L-Serine + 5,6,7,8-Tetrahydromethanopterin <=> 5,10-Methylenetetrahydromethanopterin + Glycine + H2O (R09099, EC 2.1.2.1). Catalysed by glycine hydroxymethyltransferase: glyA.
  2-Phospho-D-glycerate <=> 3-Phospho-D-glycerate (R01518, EC 5.4.2.12). Catalysed by 2,3-bisphosphoglycerate-independent phosphoglycerate mutase: gpmI (HPAVJP_3840).

Name of this pathway: Methane metabolism - Candidatus Hepatoplasma vulgare
KEGG pathway hvu00680
Class: Metabolism > Energy metabolism
